Tricarboxylic acid cycle in Dyella tabacisoli

Class: Carbohydrate metabolism. Proteins placed by automatic annotation (unreviewed entries).

Sub-pathway: isocitrate from oxaloacetate
Step 1 of 2: citrate synthase (unknown stereospecificity) (EC 2.3.3.16); citrate (Si)-synthase (EC 2.3.3.1). Genes: DVJ77_09075 (A0A369UPG5)
  oxaloacetate + acetyl-CoA + H2O = citrate + CoA + H(+) [RHEA:16845]
Step 1 of 2: citrate synthase (unknown stereospecificity) (EC 2.3.3.16); citrate (Si)-synthase (EC 2.3.3.1); 2-methylcitrate synthase (EC 2.3.3.5). Genes: DVJ77_02695 (A0A369URX0)
  oxaloacetate + acetyl-CoA + H2O = citrate + CoA + H(+) [RHEA:16845]
  propanoyl-CoA + oxaloacetate + H2O = (2S,3S)-2-methylcitrate + CoA + H(+) [RHEA:23780]
Step 2 of 2: aconitate hydratase (EC 4.2.1.3). Genes: acnA (DVJ77_00730, A0A369UR85)
  citrate = D-threo-isocitrate [RHEA:10336]

Sub-pathway: succinate from succinyl-CoA (ligase route)
Step 1 of 1: succinate--CoA ligase (ADP-forming) (EC 6.2.1.5); succinate--CoA ligase (GDP-forming) (EC 6.2.1.4). Genes: sucC (DVJ77_16695, A0A369UJ00), sucD (DVJ77_16690, A0A369ULP5)
  succinate + ATP + CoA = succinyl-CoA + ADP + phosphate [RHEA:17661]
  GTP + succinate + CoA = succinyl-CoA + GDP + phosphate [RHEA:22120]

Sub-pathway: fumarate from succinate (eukaryal route)
Step 1 of 1: succinate dehydrogenase (EC 1.3.5.1). Genes: DVJ77_12380 (A0A369UK39)
  a quinone + succinate = fumarate + a quinol [RHEA:40523]

Sub-pathway: (S)-malate from fumarate
Step 1 of 1: fumarate hydratase (EC 4.2.1.2). Genes: fumC (DVJ77_12850, A0A369UKW7)
  (S)-malate = fumarate + H2O [RHEA:12460]

Not placed at a step:
Other members. Genes: sdhD (DVJ77_12375, A0A369UKR0)
